Aminoacyl-tRNA biosynthesis - Scandinavium goeteborgense
KEGG pathway sgoe00970
Organism: Scandinavium goeteborgense (Prokaryotes > Bacteria > Enterobacteria > Scandinavium)
Genes are placed on KEGG's reference pathway by orthology. The organism may not use every step.
Class: Genetic Information Processing > Translation

Reactions:
L-Tyrosine => L-Tyrosyl-tRNA(Tyr). ATP + L-Tyrosine + tRNA(Tyr) <=> AMP + Diphosphate + L-Tyrosyl-tRNA(Tyr) (R02918, EC 6.1.1.1). Catalysed by tyrosyl-tRNA synthetase: tyrS (A8O29_010560).
L-Alanine => L-Alanyl-tRNA. ATP + L-Alanine + tRNA(Ala) <=> AMP + Diphosphate + L-Alanyl-tRNA (R03038, EC 6.1.1.7). Catalysed by alanyl-tRNA synthetase: A8O29_019415, alaS (A8O29_005205).
L-Arginine => L-Arginyl-tRNA(Arg). ATP + L-Arginine + tRNA(Arg) <=> AMP + Diphosphate + L-Arginyl-tRNA(Arg) (R03646, EC 6.1.1.19). Catalysed by arginyl-tRNA synthetase: argS (A8O29_003810), argS (A8O29_009130).
L-Asparagine => L-Asparaginyl-tRNA(Asn). ATP + L-Asparagine + tRNA(Asn) <=> AMP + Diphosphate + L-Asparaginyl-tRNA(Asn) (R03648, EC 6.1.1.22). Catalysed by asparaginyl-tRNA synthetase: asnS (A8O29_014835).
L-Cysteine => L-Cysteinyl-tRNA(Cys). ATP + L-Cysteine + tRNA(Cys) <=> AMP + Diphosphate + L-Cysteinyl-tRNA(Cys) (R03650, EC 6.1.1.16). Catalysed by cysteinyl-tRNA synthetase: cysS (A8O29_017230).
L-Glutamine => Glutaminyl-tRNA. ATP + L-Glutamine + tRNA(Gln) <=> AMP + Diphosphate + Glutaminyl-tRNA (R03652, EC 6.1.1.18). Catalysed by glutaminyl-tRNA synthetase: glnS (A8O29_016185).
Glycine => Glycyl-tRNA(Gly). ATP + Glycine + tRNA(Gly) <=> AMP + Diphosphate + Glycyl-tRNA(Gly) (R03654, EC 6.1.1.14). Catalysed by glycyl-tRNA synthetase alpha chain: glyQ (A8O29_001410); glycyl-tRNA synthetase beta chain: glyS (A8O29_001415).
L-Histidine => L-Histidyl-tRNA(His). ATP + L-Histidine + tRNA(His) <=> AMP + Diphosphate + L-Histidyl-tRNA(His) (R03655, EC 6.1.1.21). Catalysed by histidyl-tRNA synthetase: hisS (A8O29_006225).
L-Isoleucine => L-Isoleucyl-tRNA(Ile). ATP + L-Isoleucine + tRNA(Ile) <=> AMP + Diphosphate + L-Isoleucyl-tRNA(Ile) (R03656, EC 6.1.1.5). Catalysed by isoleucyl-tRNA synthetase: ileS (A8O29_019445).
L-Leucine => L-Leucyl-tRNA. ATP + L-Leucine + tRNA(Leu) <=> AMP + Diphosphate + L-Leucyl-tRNA (R03657, EC 6.1.1.4). Catalysed by leucyl-tRNA synthetase: leuS (A8O29_016315).
L-Lysine => L-Lysyl-tRNA. ATP + L-Lysine + tRNA(Lys) <=> AMP + Diphosphate + L-Lysyl-tRNA (R03658, EC 6.1.1.6). Catalysed by lysyl-tRNA synthetase, class II: lysS (A8O29_004550).
L-Methionine => L-Methionyl-tRNA. ATP + L-Methionine + tRNA(Met) <=> AMP + Diphosphate + L-Methionyl-tRNA (R03659, EC 6.1.1.10). Catalysed by methionyl-tRNA synthetase: metG (A8O29_007715).
L-Methionyl-tRNA + 10-Formyltetrahydrofolate <=> Tetrahydrofolate + N-Formylmethionyl-tRNA (R03940, EC 2.1.2.9). Catalysed by methionyl-tRNA formyltransferase: fmt (A8O29_002700).
L-Phenylalanine => L-Phenylalanyl-tRNA(Phe). ATP + L-Phenylalanine + tRNA(Phe) <=> AMP + Diphosphate + L-Phenylalanyl-tRNA(Phe) (R03660, EC 6.1.1.20). Catalysed by phenylalanyl-tRNA synthetase alpha chain: pheS (A8O29_010150); phenylalanyl-tRNA synthetase beta chain: pheT (A8O29_010155).
L-Proline => L-Prolyl-tRNA(Pro). ATP + L-Proline + tRNA(Pro) <=> AMP + Diphosphate + L-Prolyl-tRNA(Pro) (R03661, EC 6.1.1.15). Catalysed by prolyl-tRNA synthetase: proS (A8O29_018630).
L-Serine => L-Seryl-tRNA(Ser). ATP + L-Serine + tRNA(Ser) <=> AMP + Diphosphate + L-Seryl-tRNA(Ser) (R03662, EC 6.1.1.11). Catalysed by seryl-tRNA synthetase: serS (A8O29_015060).
L-Threonine => L-Threonyl-tRNA(Thr). ATP + L-Threonine + tRNA(Thr) <=> AMP + Diphosphate + L-Threonyl-tRNA(Thr) (R03663, EC 6.1.1.3). Catalysed by threonyl-tRNA synthetase: thrS (A8O29_010125).
L-Tryptophan => L-Tryptophanyl-tRNA(Trp). ATP + L-Tryptophan + tRNA(Trp) <=> AMP + Diphosphate + L-Tryptophanyl-tRNA(Trp) (R03664, EC 6.1.1.2). Catalysed by tryptophanyl-tRNA synthetase: trpS (A8O29_013060), trpS (A8O29_002285).
L-Valine => L-Valyl-tRNA(Val). ATP + L-Valine + tRNA(Val) <=> AMP + Diphosphate + L-Valyl-tRNA(Val) (R03665, EC 6.1.1.9). Catalysed by valyl-tRNA synthetase: A8O29_019995.
L-Aspartate => L-Aspartyl-tRNA(Asp). tRNA(Asp) + L-Aspartate + ATP <=> L-Aspartyl-tRNA(Asp) + Diphosphate + AMP (R05577, EC 6.1.1.12). Catalysed by aspartyl-tRNA synthetase: aspS (A8O29_009170).
L-Glutamate => L-Glutamyl-tRNA(Glu). tRNA(Glu) + L-Glutamate + ATP <=> L-Glutamyl-tRNA(Glu) + Diphosphate + AMP (R05578, EC 6.1.1.17). Catalysed by glutamyl-tRNA synthetase: gltX (A8O29_006675).
L-Serine => L-Seryl-tRNA(Sec). ATP + L-Serine + tRNA(Sec) <=> AMP + Diphosphate + L-Seryl-tRNA(Sec) (R08218, EC 6.1.1.11). Catalysed by seryl-tRNA synthetase: serS.
L-Seryl-tRNA(Sec) => L-Selenocysteinyl-tRNA(Sec). L-Seryl-tRNA(Sec) + Selenophosphoric acid <=> L-Selenocysteinyl-tRNA(Sec) + Orthophosphate (R08219, EC 2.9.1.1). Catalysed by L-seryl-tRNA(Ser) seleniumtransferase: A8O29_020115, selA (A8O29_001265).

Other genes on the map:
A8O29_006690: tRNA-Ala [K14218]
A8O29_006695: tRNA-Ala [K14218]
A8O29_018585: tRNA-Ala [K14218]
A8O29_021455: tRNA-Ala [K14218]
A8O29_021915: tRNA-Ala [K14218]
A8O29_005220: tRNA-Arg [K14219]
A8O29_006775: tRNA-Arg [K14219]
A8O29_017155: tRNA-Arg [K14219]
A8O29_021740: tRNA-Arg [K14219]
A8O29_005225: tRNA-Arg [K14219]
A8O29_005230: tRNA-Arg [K14219]
A8O29_005235: tRNA-Arg [K14219]
A8O29_008275: tRNA-Asn [K14220]
A8O29_008315: tRNA-Asn [K14220]
A8O29_008345: tRNA-Asn [K14220]
A8O29_008360: tRNA-Asn [K14220]
A8O29_018515: tRNA-Asp [K14221]
A8O29_018570: tRNA-Asp [K14221]
A8O29_021900: tRNA-Asp [K14221]
A8O29_008670: tRNA-Cys [K14222]
A8O29_016230: tRNA-Gln [K14223]
A8O29_016235: tRNA-Gln [K14223]
A8O29_016245: tRNA-Gln [K14223]
A8O29_016250: tRNA-Gln [K14223]
A8O29_016255: tRNA-Gln [K14223]
A8O29_002750: tRNA-Glu [K14224]
A8O29_005895: tRNA-Glu [K14224]
A8O29_021265: tRNA-Glu [K14224]
A8O29_022345: tRNA-Glu [K14224]
A8O29_000440: tRNA-Gly [K14225]
A8O29_021415: tRNA-Gly [K14225]
A8O29_004565: tRNA-Gly [K14225]
A8O29_008665: tRNA-Gly [K14225]
A8O29_020510: tRNA-Gly [K14225]
A8O29_020515: tRNA-Gly [K14225]
A8O29_020520: tRNA-Gly [K14225]
A8O29_021735: tRNA-His [K14226]
A8O29_018590: tRNA-Ile [K14227]
A8O29_021460: tRNA-Ile [K14227]
A8O29_021920: tRNA-Ile [K14227]
A8O29_016225: tRNA-Leu [K14228]
A8O29_008675: tRNA-Leu [K14228]
A8O29_003235: tRNA-Leu [K14228]
A8O29_019955: tRNA-Leu [K14228]
A8O29_019700: tRNA-Leu [K14228]
A8O29_019705: tRNA-Leu [K14228]
A8O29_019710: tRNA-Leu [K14228]
A8O29_021730: tRNA-Leu [K14228]
A8O29_006655: tRNA-Lys [K14229]
A8O29_015940: tRNA-Lys [K14229]
A8O29_015945: tRNA-Lys [K14229]
A8O29_015950: tRNA-Lys [K14229]
A8O29_015960: tRNA-Lys [K14229]
A8O29_016220: tRNA-Met [K14230]
A8O29_003265: tRNA-Met [K14230]
A8O29_003820: tRNA-Ile [K14230]
A8O29_004850: tRNA-Met [K14230]
A8O29_004855: tRNA-Met [K14230]
A8O29_004860: tRNA-Met [K14230]
A8O29_004865: tRNA-Met [K14230]
A8O29_016240: tRNA-Met [K14230]
A8O29_004205: tRNA-Phe [K14231]
A8O29_020725: tRNA-Phe [K14231]
A8O29_007350: tRNA-Pro [K14232]
A8O29_001515: tRNA-Pro [K14232]
A8O29_021720: tRNA-Pro [K14232]
A8O29_021725: tRNA-Pro [K14232]
A8O29_005215: tRNA-Ser [K14233]
A8O29_014515: tRNA-Ser [K14233]
A8O29_014650: tRNA-Ser [K14233]
A8O29_014520: tRNA-Ser [K14233]
A8O29_008370: tRNA-Ser [K14233]
A8O29_002765: tRNA-Thr [K14234]
A8O29_021410: tRNA-Thr [K14234]
A8O29_018300: tRNA-Thr [K14234]
A8O29_000445: tRNA-Thr [K14234]
A8O29_021425: tRNA-Thr [K14234]
A8O29_021895: tRNA-Trp [K14235]
A8O29_021420: tRNA-Tyr [K14236]
A8O29_009950: tRNA-Tyr [K14236]
A8O29_009955: tRNA-Tyr [K14236]
A8O29_006660: tRNA-Val [K14237]
A8O29_010405: tRNA-Val [K14237]
A8O29_010400: tRNA-Val [K14237]
A8O29_006665: tRNA-Val [K14237]
A8O29_006670: tRNA-Val [K14237]
A8O29_015955: tRNA-Val [K14237]
A8O29_010410: tRNA-Val [K14237]
A8O29_000865: tRNA-Sec [K14238]
